A KEGG organism pathway
Organism: Tenacibaculum maritimum (Prokaryotes > Bacteria > Bacteroidota > Tenacibaculum)
Genes are placed on KEGG's reference pathway by orthology. The organism may not use every step.

Reactions
* Trinitrotoluene => 4-Hydroxylamino-2,6-dinitrotoluene. Trinitrotoluene + 2 NADPH + 2 H+ <=> 4-Hydroxylamino-2,6-dinitrotoluene + 2 NADP+ + H2O (R08014, EC 1.-.-.-). Catalysed by N-ethylmaleimide reductase: nemA (MARIT_2095).
* Trinitrotoluene => 4-Hydroxylamino-2,6-dinitrotoluene. Trinitrotoluene + 2 NADH + 2 H+ <=> 4-Hydroxylamino-2,6-dinitrotoluene + 2 NAD+ + H2O (R08017, EC 1.-.-.-). Catalysed by N-ethylmaleimide reductase: nemA.
* Trinitrotoluene => 2-Hydroxylamino-4,6-dinitrotoluene. Trinitrotoluene + 2 NADH + 2 H+ <=> 2-Hydroxylamino-4,6-dinitrotoluene + 2 NAD+ + H2O (R08042, EC 1.-.-.-). Catalysed by N-ethylmaleimide reductase: nemA.

Name of this pathway: Nitrotoluene degradation - Tenacibaculum maritimum
KEGG pathway tmar00633
Class: Metabolism > Xenobiotics biodegradation and metabolism
